Organism: Pollutimonas harenae. Proteins placed by automatic annotation (unreviewed entries).

Sub-pathway: protoheme from protoporphyrin-IX
Step 1 of 1: protoporphyrin ferrochelatase (EC 4.98.1.1); coproporphyrin ferrochelatase (EC 4.99.1.9). Genes: hemH (H0A62_07295, A0A853H2E2)
  heme b + 2 H(+) = protoporphyrin IX + Fe(2+) [RHEA:22584]
  Fe-coproporphyrin III + 2 H(+) = coproporphyrin III + Fe(2+) [RHEA:49572]

Not placed at a step:
Other members. Genes: H0A62_09470 (A0A853GU89)

Pathway: protoheme biosynthesis (porphyrin-containing compound metabolism) in Pollutimonas harenae.
